XMP biosynthesis via de novo pathway in Plasmodium reichenowi

Class: Purine metabolism. Proteins placed by automatic annotation (unreviewed entries).

Sub-pathway: XMP from IMP
Step 1 of 1: IMP dehydrogenase (EC 1.1.1.205). Genes: PRCDC_0918800 (A0A060RSM6)
  IMP + NAD(+) + H2O = XMP + NADH + H(+) [RHEA:11708]
